A KEGG organism pathway
Organism: Qipengyuania soli (Prokaryotes > Bacteria > Alphaproteobacteria > Qipengyuania)
The steps and any description are KEGG's general ones. This genome's genes are matched to them by orthology.

## Interactions and regulation (reference wiring, genes placed by orthology)
IRL76_02640 [iscS]/IRL76_02645 [iscS] activates IRL76_02200 [TST].
IRL76_02640 [iscS]/IRL76_02645 [iscS] activates IRL76_11035 [tusA].
IRL76_03255 [moaD]/IRL76_10090 [moaD] binds IRL76_10670 [moeB].
IRL76_03255 [moaD]/IRL76_10090 [moaD] activates IRL76_03260 [MOCS2B]/IRL76_10085 [MOCS2B].
IRL76_02640 [iscS]/IRL76_02645 [iscS] activates IRL76_10670 [moeB].

## Genes
IRL76_02640: aminotransferase class V-fold PLP-dependent enzyme [K04487; EC 2.8.1.7]
IRL76_02645: cysteine desulfurase [K04487; EC 2.8.1.7]
IRL76_02200: sulfurtransferase [K01011; EC 2.8.1.1, 2.8.1.2]
IRL76_11035: sulfurtransferase TusA family protein [K04085; EC 2.8.1.-]
mnmA (IRL76_12490): tRNA 2-thiouridine(34) synthase MnmA [K00566; EC 2.8.1.13]
IRL76_03260: molybdenum cofactor biosynthesis protein MoaE [K03635; EC 2.8.1.12]
IRL76_10085: molybdenum cofactor biosynthesis protein MoaE [K03635; EC 2.8.1.12]
moaA (IRL76_10095): GTP 3',8-cyclase MoaA [K03639; EC 4.1.99.22]
moaA (IRL76_11145): GTP 3',8-cyclase MoaA [K03639; EC 4.1.99.22]
IRL76_03255: MoaD/ThiS family protein [K03636]
IRL76_10090: MoaD/ThiS family protein [K03636]
IRL76_10670: HesA/MoeB/ThiF family protein [K21029; EC 2.7.7.80]
moaC (IRL76_10955): cyclic pyranopterin monophosphate synthase MoaC [K03637; EC 4.6.1.17]
moaB (IRL76_06405): molybdenum cofactor biosynthesis protein [K03638; EC 2.7.7.75]
IRL76_10080: molybdenum cofactor biosynthesis protein [K03638; EC 2.7.7.75]

Name of this pathway: Sulfur relay system - Qipengyuania soli
KEGG pathway qso04122
Class: Genetic Information Processing > Folding, sorting and degradation

Ubiquitin and ubiquitin-like proteins (Ubls) are signalling messengers that control many cellular functions, such as cell proliferation, apoptosis, and DNA repair. It is suggested that Ub-protein modification evolved from prokaryotic sulfurtransfer systems. Molybdenum cofactor (Moco) and thiamin are sulfur-containing cofactors whose biosynthesis includes a key sulfur transfer step that uses unique sulfur carrier proteins, MoaD and ThiS. Ubiquitin, MoaD, and ThiS are all structurally related proteins whose C-termini are activated through adenylation by homologous E1-like enzymes. s2T biosynthesis may share similar chemistry with Moco and thiamin synthesis. In Saccharomyces cerevisiae, Urm1 and Uba4 function as part of a ubl protein conjugation system, though they have sequence homology to bacterial sulfur-transfer enzymes and the ability to function in sulfur transfer.
